Proteasome assembly

Organism: Rattus norvegicus
Source: Reactome R-RNO-9907900; GO: proteasome assembly (GO:0043248)

Inferred computationally, by protein orthology, from the curated human pathway; names of forms and residue numbers follow that pathway's proteins.

Parent pathway: Post-translational protein modification

PMID: 23495936, 18186020, 37236357, 28689658, 37759726, 38600324, 33531497, 24286712

Steps, following the curated links (steps without a link are placed after those that make their inputs):

Reaction 1: PSMG3 binds PSMG4
PSMG3 + PSMG4 => PSMG3:PSMG4
Takes place in: cytosol
Where:
  PSMG3:PSMG4 = complex of PSMG3, PSMG4
PMID: 23495936, 18278057, 31067643, 28263418
Next: step 2

Reaction 2: PSMG3:PSMG4 dimer binds PSMA5
PSMG3:PSMG4 + PSMA5 => PSMA5:PSMG3:PSMG4
Takes place in: cytosol
Where:
  PSMA5:PSMG3:PSMG4 = complex of PSMG3:PSMG4, PSMA5
PMID: 23495936, 24996173, 31067643
Next: step 3

Reaction 3: Formation of the outer ring of the 20S core particle
PSMA2 + PSMA4 + PSMA3 + PSMA7 + PSMA5:PSMG3:PSMG4 + PSMA6 + PSMA1 => 20S CP outer ring:PSMG3:PSMG4
Takes place in: cytosol
Where:
  20S CP outer ring:PSMG3:PSMG4 = complex of PSMG3:PSMG4, 20S CP outer ring
  20S CP outer ring = complex of PSMA2, PSMA4, PSMA3, PSMA5, PSMA7, PSMA6, PSMA1
PMID: 23495936, 31067643, 17189198
Next: step 5

Reaction 4: PSMG1 binds PSMG2
PSMG1 + D3ZAQ4 => PSMG1:PSMG2
Takes place in: cytosol
Where:
  PSMG1:PSMG2 = complex of PSMG1, D3ZAQ4
PMID: 23495936, 17189198, 16251969
Next: step 5

Reaction 5: PSMG1:PSMG2 dimer binds the 20S core particle outer ring
PSMG1:PSMG2 + 20S CP outer ring:PSMG3:PSMG4 => PSMG1:PSMG2:20S CP outer ring:PSMG3:PSMG4
Takes place in: cytosol
Where:
  PSMG1:PSMG2:20S CP outer ring:PSMG3:PSMG4 = complex of PSMG1:PSMG2, 20S CP outer ring:PSMG3:PSMG4
PMID: 23495936, 17189198, 38600324
Next: step 6

Reaction 6: POMP binds the 20S core particle outer ring
A0A8I5ZXX9 + PSMG1:PSMG2:20S CP outer ring:PSMG3:PSMG4 => PSMG3:PSMG4 + PSMG1:PSMG2:20S CP outer ring:POMP
Takes place in: cytosol
Where:
  PSMG1:PSMG2:20S CP outer ring:POMP = complex of A0A8I5ZXX9, 20S CP outer ring, PSMG1:PSMG2
PMID: 23495936, 16624403, 17189198, 18650933, 38600324
Next: step 7, step 10

Reaction 7: Formation of the inner ring of the 20S core particle of the 26S proteasome
PSMB2 + Psmb4 + pro-PSMB5 (Psmb5) + PSMG1:PSMG2:20S CP outer ring:POMP + Homologues of pro-PSMB6 + Psmb1 + PSMB3 + Psmb7 => Half-proteasome
Takes place in: cytosol
Where:
  Homologues of pro-PSMB6 = any of Psmb6l1(1-239), Psmb6
  Half-proteasome = complex of A0A8I5ZXX9, Immature 20S CP inner ring, 20S CP outer ring, PSMG1:PSMG2
  Immature 20S CP inner ring = complex of PSMB2, Psmb4, pro-PSMB5 (Psmb5), Homologues of pro-PSMB6, Psmb1, PSMB3, Psmb7
PMID: 23495936, 17189198, 18650933, 38600324, 17948026
Next: step 8

Reaction 8: Formation of the preholoproteasome
2 Half-proteasome => Preholoproteasome
Takes place in: cytosol
Where:
  Preholoproteasome = complex of 2 Half-proteasome
PMID: 23495936, 18650933, 38600324
Next: step 9

Reaction 9: Maturation of the canonical 20S core particle
Preholoproteasome => 20S core particle + 2 PSMB7(1-43) + 2 Homologues of PSMB6(1-34) + 2 PSMB4(1-45) + 2 PSMB5(1-59) (Psmb5) + 2 PSMB1(1-28)
Takes place in: cytosol
Catalyst: Preholoproteasome, endopeptidase activity (active unit: pro-PSMB5 (Psmb5), Homologues of pro-PSMB6, Psmb7)
Where:
  20S core particle = complex of 2 20S CP outer ring, 2 20S CP inner ring
  20S CP inner ring = complex of PSMB2, PSMB4, PSMB1, Homologues of PSMB6, PSMB3, PSMB5, PSMB7
  Homologues of PSMB6 = any of Psmb6l1(35-239), PSMB6
  Homologues of PSMB6(1-34) = any of Psmb6l1(1-34), PSMB6(1-34)
PMID: 23495936, 9149144, 17189198, 38600324, 10973495, 16251969
Next: step 19

Reaction 10: Formation of the inner ring of the 20S immunoproteasome core particle
Psmb4 + Psmb9 + PSMG1:PSMG2:20S CP outer ring:POMP + Homologues of pro-PSMB6 + PSMB3 + Psmb8 + Psmb10 + Psmb7 => PSMG3:PSMG4 + Half-immunoproteasome
Takes place in: cytosol
Where:
  Half-immunoproteasome = complex of A0A8I5ZXX9, 20S CP outer ring, PSMG1:PSMG2, Immature 20S CP immunoproteasome inner ring
  Immature 20S CP immunoproteasome inner ring = complex of Psmb4, Psmb9, Homologues of pro-PSMB6, PSMB3, Psmb8, Psmb10, Psmb7
PMID: 25033340, 23495936
Next: step 11

Reaction 11: Fromation of the preholoimmunoproteasome
2 Half-immunoproteasome => Preholoimmunoproteasome
Takes place in: cytosol
Where:
  Preholoimmunoproteasome = complex of 2 Half-immunoproteasome
PMID: 29167449, 23495936

Reaction 12: PSMC2 binds PSMC1
PSMC1 + PSMC2 => PSMC2:PSMC1
Takes place in: cytosol
Where:
  PSMC2:PSMC1 = complex of PSMC1, PSMC2
PMID: 23495936, 19490896
Next: step 13

Reaction 13: PSMD5 and PSMD2 bind PSMC2:PSMC1
PSMD5 + PSMC2:PSMC1 + PSMD2 => PSMD5:PSMC2:PSMC1:PSMD2
Takes place in: cytosol
Where:
  PSMD5:PSMC2:PSMC1:PSMD2 = complex of PSMD5, PSMC2:PSMC1, PSMD2
PMID: 23495936, 19490896, 28689658

Reaction 14: Formation of the complex of PSMD7, PSMD12, PSMD13, and PSMD14
PSMD12 + PSMD13 + Q4V8E2 + PSMD7 => PSMD7:PSMD12:PSMD13:PSMD14
Takes place in: cytosol
Where:
  PSMD7:PSMD12:PSMD13:PSMD14 = complex of PSMD12, PSMD13, Q4V8E2, PSMD7
PMID: 23495936, 31159305
Next: step 15

Reaction 15: PSMD11 binds PSMD7:PSMD12:PSMD13:PSMD14
PSMD11 + PSMD7:PSMD12:PSMD13:PSMD14 => 19S RP Lid Module 1
Takes place in: cytosol
Where:
  19S RP Lid Module 1 = complex of PSMD11, PSMD7:PSMD12:PSMD13:PSMD14
PMID: 23495936, 31159305

Reaction 16: Formation of the 19S regulatory particle lid
PSMD8 + 19S RP lid particle 2 => 19S RP lid
Takes place in: cytosol
Where:
  19S RP lid particle 2 = complex of 19S RP Lid Module 1, 19S RP lid particle 3
  19S RP lid particle 3 = complex of A0A8I5ZNE7, Ghost homologue of SEM1, PSMD6
  19S RP lid = complex of PSMD8, 19S RP lid particle 2
PMID: 23495936, 31159305
Next: step 17

Reaction 17: Formation of the 19S regulatory particle precursor
19S RP base precursor + O88321 + 19S RP lid => 19S RP precursor
Takes place in: cytosol
Where:
  19S RP base precursor = complex of PSMD5:PSMC2:PSMC1:PSMD2, ADRM1, PSMC3:PSMC6, PSMD10:PSMC4:PSMC5:PAAF1, PSMD1
  PSMC3:PSMC6 = complex of PSMC3, Ghost homologue of PSMC6
  PSMD10:PSMC4:PSMC5:PAAF1 = complex of PSMC4:PSMC5, Ghost homologue of PAAF1, PSMD10
  PSMC4:PSMC5 = complex of PSMC5, PSMC4
  19S RP precursor = complex of 19S RP base precursor, O88321, 19S RP lid
PMID: 23495936, 19490896, 19781552

Reaction 18: Formation of the PA28-alpha-beta regulatory particle
4 PSME1 + 3 PSME2 => PA28-alpha-beta heteroheptamer
Takes place in: cytosol
Where:
  PA28-alpha-beta heteroheptamer = complex of 4 PSME1, 3 PSME2
PMID: 33531497, 28867616
Next: step 19

Reaction 19: Formation of the PA28-alpha-beta-20S proteasome
20S core particle + PA28-alpha-beta heteroheptamer => PA28-alpha-beta-20S proteasome
Takes place in: cytosol
Where:
  PA28-alpha-beta-20S proteasome = complex of 20S core particle, PA28-alpha-beta heteroheptamer
PMID: 35858375, 33531497, 28867616
Leads on, in another pathway, to: Proteasomal cleavage of intracellular substrate (PA28-alpha-beta-20S proteasome catalyst) (in Antigen processing: Ub, ATP-independent proteasomal degradation)

Reaction 20: Formation of the preholothymoproteasome
2 Half-thymoproteasome => Preholothymoproteasome
Takes place in: cytosol
Where:
  Half-thymoproteasome = complex of A0A8I5ZXX9, 20S CP outer ring, Immature 20S CP thymoproteasome inner ring, PSMG1:PSMG2
  Immature 20S CP thymoproteasome inner ring = complex of Psmb4, Psmb9, Homologues of pro-PSMB6, PSMB3, Psmb10, Ghost homologue of pro-PSMB11, Psmb7
  Preholothymoproteasome = complex of 2 Half-thymoproteasome
PMID: 30914481

Reaction 21: PSMC4 binds PSMC5
PSMC5 + PSMC4 => PSMC4:PSMC5
Takes place in: cytosol
PMID: 23495936, 19781552

Members (44): A0A8I5ZNE7, A0A8I5ZXX9, Adrm1, D3ZAQ4, O88321, Psma1, Psma2, Psma3, Psma4, Psma5, Psma6, Psma7, Psmb1, Psmb10, Psmb2, Psmb3, Psmb4, Psmb5, Psmb6, Psmb6l1, Psmb7, Psmb8, Psmb9, Psmc1, Psmc2, Psmc3, Psmc4, Psmc5, Psmd1, Psmd10, Psmd11, Psmd12, Psmd13, Psmd2, Psmd5, Psmd6, Psmd7, Psmd8, Psme1, Psme2, Psmg1, Psmg3, Psmg4, Q4V8E2